Carbohydrate-active enzymes of one genome, by CAZy family (locus or protein name [GenBank protein]).
Glycoside Hydrolases (GH) in 88 proteins; GlycosylTransferases (GT) in 67 proteins; Polysaccharide Lyases (PL) in 2 proteins; Carbohydrate Esterases (CE) in 6 proteins; Carbohydrate-Binding Modules (CBM) in 9 proteins

GH1
  β-glucosidase [AOO94764.1]
GH2
  β-D-galactosidase [AOO91175.1]
  β-mannosidase [AOO93635.1]
  β-mannosidase [AOO88115.1]
  β-mannosidase [AOO92258.1]
GH3
  β-N-acetylhexosaminidase [AOO93767.1]
  β-hexosaminidase [AOO91953.1]
  glycoside hydrolase family 3 [AOO93747.1]
  β-glucosidase (fragment) [AOO90218.1]
  β-glucosidase [AOO88325.1]
GH4
  α-galactosidase [AOO90347.1]
  α-galactosidase [AOO90342.1]
  α-galactosidase [AOO88491.1]
GH5
  β-mannosidase [AOO93386.1]
  cellulase [AOO91634.1]
GH8
  endoglucanase [AOO89255.1]
GH10
  endo-β-1,4-xylanase (PssW) [AIZ50095.1]
  1,4-β-xylanase [AOO93232.1]
GH13
  malto-oligosyltrehalose synthase [AOO89122.1]
  α-glucosidase [AOO90396.1]
  α-glucosidase [AOO89329.1]
  glycosidase [AOO92955.1]
  α-amylase [AOO88343.1]
GH15
  glucoamylase [AOO91045.1]
  glucoamylase [AOO94047.1]
GH16
  1,3-1,4-β-glycanase [AOO88793.1]
GH19
  chitinase [AOO91154.1]
  phage endolysin [AOO92624.1]
GH20
  β-N-acetylhexosaminidase [AOO91201.1]
  β-N-acetylhexosaminidase [AOO93849.1]
GH23
  lytic transglycosylase [AOO88943.1]
  transglycosylase [AOO88948.1]
  glycosyl transferase [AOO90000.1]
  lytic transglycosylase [AOO90696.1]
GH24
  ORF [AOO88632.1]
  ORF [AOO93416.1]
GH25
  glycoside hydrolase [AOO88952.1]
  glycosyl hydrolase [AOO94182.1]
  glycosyl hydrolase [AOO89479.1]
GH26
  glycosyl hydrolase family 5 [AOO90885.1]
  β-mannosidase [AOO87970.1]
GH28
  polygalacturonase [AOO88361.1]
GH29
  α-L-fucosidase (fragment) [AOO92548.1]
  α-L-fucosidase [AOO88371.1]
  α-L-fucosidase (fragment) [AOO92549.1]
GH32
  β-fructofuranosidase [AOO87964.1]
GH33
  glycosyl hydrolase [AOO94924.1]
GH38
  α-mannosidase (Rt632_26) [AOO90221.1]
GH39
  β-xylosidase [AOO89753.1]
  α-L-iduronidase (BAE36_24485) [AOO92540.1]
GH42
  β-galactosidase [AOO94136.1]
GH43+CBM91
  β-xylosidase [AOO92262.1]
GH51
  α-N-arabinofuranosidase [AOO92895.1]
GH63
  neutral trehalase [AOO88511.1]
GH78
  α-L-rhamnosidase [AOO92562.1]
GH88
  glucoronyl hydrolase [AOO88386.1]
GH94
  glycosyl transferase [AOO90851.1]
  cellobiose phosphorylase [AOO93858.1]
GH102
  transglycosylase (fragment) [AOO93328.1]
  transglycosylase (fragment) [AOO93329.1]
GH103
  lytic transglycosylase [AOO88953.1]
  lytic transglycosylase [AOO94672.1]
  membrane protein [AOO93273.1]
  lytic transglycosylase [AOO90611.1]
GH105
  glycosyl hydrolase [AOO88362.1]
GH106
  carbohydrate-binding protein [AOO88317.1]
GH127
  ORF [AOO92556.1]
  ORF [AOO89798.1]
GH141
  ORF [AOO94853.1]
GH144
  ORF [AOO90852.1]
  ORF [AOO93647.1]
GH154
  ORF [AOO90888.1]
  ORF [AOO88390.1]
GHnc
  lytic transglycosylase [AOO90372.1]
  membrane protein [AOO88038.1]
  polysaccharidase [AOO92736.1]
  polysaccharidase [AOO93247.1]
  PlyA exopolysaccharide hydrolase [AIZ50111.1]
  polysaccharidase [AOO92737.1]
GHnc+GH13
  α-amylase [AOO88344.1]
GT1
  PssE glucuronosyltrasferase (fragment) [AIZ50106.1]
  PssD glucuronosyltrasferase (fragment) [AIZ50105.1]
  glycosyl transferase [AOO89096.1]
  membrane protein [AOO89094.1]
GT2
  PssI glycosyltransfease [AIZ50102.1]
  PssH [AIZ50103.1]
  PssC glycosyltransfease [AIZ50104.1]
  cellulose synthase [AOO89253.1]
  glycosyl transferase [AOO93393.1]
  glycosyl transferase [AOO92085.1]
  succinoglycan biosynthesis protein [AOO93388.1]
  ORF [AOO91597.1]
  glucosyltransferase [AOO87832.1]
  glycosyl transferase [AOO94858.1]
  glycosyl transferase [AOO90948.1]
  glycosyl transferase [AOO94851.1]
  N-acetylglucosaminyltransferase [AOO87971.1]
  NodC [AOO92043.1]
  N-acetylglucosaminyltransferase [AOO90883.1]
  glycosyl transferase [AOO91857.1]
  glycosyl transferase [AOO92087.1]
  glycosyl transferase family A [AOO92083.1]
GT2+CEnc
  glycosyl transferase [AOO92086.1]
GT4
  PssS glycosyltransferase [AIZ50096.1]
  glycosyl transferase [AOO88790.1]
  glycosyl transferase [AOO89271.1]
  GDP-mannose-dependent α-mannosyltransferase [AOO89319.1]
  glycosyl transferase [AOO93233.1]
  glycosyl transferase family 1 [AOO93638.1]
  glycosyl transferase [AOO94850.1]
  glycosyl transferase [AOO93636.1]
  glycosyl transferase [AOO89073.1]
  glycosyl transferase [AOO89095.1]
  glycosyl transferase family 1 [AOO89060.1]
  glycosyl transferase [AOO94849.1]
  glycosyl transferase [AOO88791.1]
  glycosyl transferase family 1 [AOO93392.1]
  glycosyl transferase [AOO89869.1]
GT5
  glycogen synthase [AOO94712.1]
GT8
  galactosyltransferase [AOO89431.1]
  glycosyl transferase [AOO92135.1]
  glycosyl transferase [AOO94563.1]
GT19
  lipid-A-disaccharide synthase [AOO88690.1]
GT20
  alpha,α-trehalose-phosphate synthase [AOO94832.1]
GT25
  glycosyl transferase [AOO93521.1]
GT26
  N-acetyl mannosamine transferase (fragment) [AOO90387.1]
  glycosyl transferase (fragment) [AOO94854.1]
  N-acetyl mannosamine transferase (fragment) [AOO90388.1]
GT28
  UDP-diphospho-muramoylpentapeptide β-N- acetylglucosaminyltransferase [AOO88931.1]
GT30
  3-deoxy-D-manno-octulosonic acid transferase [AOO94294.1]
GT35
  glycogen phosphorylase [AOO94709.1]
GT41
  glycosyl transferase [AOO90363.1]
GT51
  penicillin-binding protein [AOO92915.1]
  penicillin-binding protein [AOO91433.1]
  penicillin-binding protein 1A [AOO92021.1]
  penicillin-binding protein 1C [AOO89121.1]
  penicillin-binding protein [AOO90012.1]
  peptidoglycan transglycosylase [AOO93595.1]
GT83
  membrane protein [AOO90950.1]
  membrane protein [AOO90947.1]
  membrane protein [AOO90949.1]
GT84+GH189+GH94
  protein ndvB [AOO93575.1]
GT119
  cell division protein FtsW [AOO88932.1]
GT121
  polymerase [AOO94881.1]
GTnc
  ORF [AOO91922.1]
  glycosyl transferase [AOO92139.1]
GTnc+GTnc
  glycosyltransferase family 28 protein [AOO93892.1]
PL33
  heparinase [AOO88382.1]
PLnc
  RTX toxin [AOO88644.1]
CE4
  chitin deacetylase [AOO90789.1]
  polysaccharide deacetylase [AOO89187.1]
  NodB [AOO92042.1]
CE9
  N-acetylglucosamine-6-phosphate deacetylase [AOO93621.1]
CE11
  UDP-3-O-(3-hydroxymyristoyl) glucosamine N-acyltransferase [AOO89687.1]
CBM48+GH13
  glycogen branching protein [AOO94710.1]
  glycogen debranching protein [AOO94714.1]
  glycogen debranching protein [AOO92879.1]
  glycogen branching protein [AOO88342.1]
  1,4-α-glucan branching protein [AOO94290.1]
CBM50
  5'-nucleotidase [AOO94665.1]
  peptidoglycan-binding protein LysM [AOO90661.1]
CBM50+CBM50
  peptidoglycan-binding protein [AOO91962.1]

This is Rhizobium leguminosarum bv. trifolii Rt24.2.